Amino acids and related molecules in Indibacter alkaliphilus LW1
Subsystem of EMBL GEMs Indibacter alkaliphilus LW1, a genome-scale metabolic model of Indibacter alkaliphilus LW1. It holds 13 reactions and 9 genes.
The model file names no subsystems; reactions are grouped by the subsystem or pathway that their identifiers have in BiGG, VMH, KEGG or MetaCyc, so a group may be only a fragment of its pathway.

- L-Arginine + H2O -> Urea + L Ornithine in the cytosol. Arginase (EC 3.5.3.1), encoded by WP_009035269.1.
- 2-Oxoglutarate + L Ornithine -> L-Glutamate + L-Glutamate 5-semialdehyde in the cytosol. Ornithine transaminase (EC 2.6.1.13), no gene assigned.
- L-Glutamate + 3-(Imidazol-4-yl)-2-oxopropyl phosphate -> 2-Oxoglutarate + H+ + L-Histidinol phosphate in the cytosol. Histidinol phosphate transaminase (EC 2.6.1.9), encoded by WP_016254725.1.
- (R)-2,3-Dihydroxy-3-methylpentanoate -> H2O + R 2 Oxo 3 methylpentanoate in the cytosol. Dihydroxy acid dehydratase  2 3 dihydroxy 3 methylpentanoate, encoded by WP_009036416.1.
- H2O + L-Isoleucine + Nicotinamide adenine dinucleotide <-> H+ + Nicotinamide adenine dinucleotide - reduced + Ammonium + R 2 Oxo 3 methylpentanoate in the cytosol. Isoleucine dehydrogenase (EC 1.4.1.20, 1.4.1.9), encoded by WP_009035158.1.
- Reduced glutathione + H2O <-> Cys-Gly + L-Glutamate in the extracellular space. Gamma glutamyltransferase (EC 3.4.19, 3.4.19.13), encoded by WP_009032510.1.
- L-Glutamine + 5-[(5-phospho-1-deoxyribulos-1-ylamino)methylideneamino]-1-(5-phosphoribosyl)imidazole-4-carboxamide -> 5-Amino-1-(5-Phospho-D-ribosyl)imidazole-4-carboxamide + D-erythro-1-(Imidazol-4-yl)glycerol 3-phosphate + L-Glutamate + 2 H+ in the cytosol. Imidazole glycerol 3 phosphate synthase (EC 2.4.2.-, 4.1.3.-, 4.3.2.), encoded by WP_009035813.1.
- H2O + 4-Imidazolone-5-propanoate -> N-Formimidoyl-L-glutamate in the cytosol. Imidazolonepropionase (EC 3.5.2, 3.5.2.7), encoded by WP_009034832.1.
- Coenzyme A + Nicotinamide adenine dinucleotide + S Methylmalonate semialdehyde -> CO2 + Nicotinamide adenine dinucleotide - reduced + Propanoyl-CoA in the cytosol. Methylmalonate semialdehyde dehydrogenase  acylating, no gene assigned.
- O-Succinyl-L-homoserine + Methanethiol -> H+ + L-Methionine + Succinate in the cytosol. O succinylhomoserine lyase  methanethiol (EC 4.2.99.9), no gene assigned.
- Hydrogen peroxide + L-Methionine -> H2O + L Methionine S oxide in the cytosol. L methionine S oxide reductase  H2O2, encoded by WP_040490450.1.
- Reduced thioredoxin + L Methionine S oxide -> H2O + L-Methionine + Oxidized thioredoxin in the cytosol. L methionine S oxide reductase  trdrd (EC 1.8.4.13, 1.8.4.14), encoded by WP_040490450.1.
- L-Cysteine + H2O -> H+ + Hydrogen sulfide + Ammonium + Pyruvate in the cytosol. Tryptophanase  L cysteine (EC 4.4.1.1, 4.4.1.28, 4.4.1.8), encoded by WP_009034672.1.